Heme O biosynthesis in Kocuria soli

Class: Porphyrin-containing compound metabolism. Proteins placed by automatic annotation (unreviewed entries).

Sub-pathway: heme O from protoheme
Step 1 of 1: heme o synthase (EC 2.5.1.141). Genes: ctaB (EDL96_05535, A0A3N3ZRB4)
  heme b + (2E,6E)-farnesyl diphosphate + H2O = Fe(II)-heme o + diphosphate [RHEA:28070]
